tRNA modification in Desulforamulus ruminis DSM 2154

Genome GCF_000215085.1 (Clostridia); 34 of 67 orthologous groups present.

- DusA, tRNA-dihydrouridine synthase (COG0042; EC 1.3.1.91): DESRU_RS01285 (WP_013840326.1, 319 aa)
  (1) 5,6-dihydrouridine(20) in tRNA + NADP(+) = uridine(20) in tRNA + NADPH + H(+). (2) 5,6-dihydrouridine(20) in tRNA + NAD(+) = uridine(20) in tRNA + NADH + H(+)
- MiaA, tRNA A37 N6-isopentenylltransferase MiaA (COG0324; EC 2.5.1.75): DESRU_RS10070 (WP_013842002.1, 311 aa)
  adenosine(37) in tRNA + dimethylallyl diphosphate = N(6)-dimethylallyladenosine(37) in tRNA + diphosphate
- MiaB, tRNA A37 methylthiotransferase MiaB (COG0621; EC 2.8.4.3): DESRU_RS05810 (WP_013841187.1, 436 aa), DESRU_RS09845 (WP_013841957.1, 445 aa), DESRU_RS10035 (WP_013841995.1, 449 aa)
  N(6)-dimethylallyladenosine(37) in tRNA + (sulfur carrier)-SH + AH2 + 2 S-adenosyl-L-methionine = 2-methylsulfanyl-N(6)-dimethylallyladenosine(37) in tRNA + (sulfur carrier)-H + 5'-deoxyadenosine + L-methionine + A + S-adenosyl-L-homocysteine + 2 H(+)
- TsaB, tRNA A37 threonylcarbamoyladenosine modification protein TsaB (COG1214): DESRU_RS03775 (WP_013840798.1, 237 aa)
- TsaC, tRNA A37 threonylcarbamoyladenosine synthetase subunit TsaC/SUA5/YrdC (COG0009; EC 2.7.7.87): DESRU_RS18655 (WP_013843649.1, 355 aa)
  L-threonine + hydrogencarbonate + ATP = L-threonylcarbamoyladenylate + diphosphate + H2O
- TsaD, tRNA A37 threonylcarbamoyltransferase TsaD (COG0533; EC 2.3.1.234): DESRU_RS03785 (WP_013840800.1, 360 aa)
  L-threonylcarbamoyladenylate + adenosine(37) in tRNA = N(6)-L-threonylcarbamoyladenosine(37) in tRNA + AMP + H(+)
- TsaE, tRNA A37 threonylcarbamoyladenosine biosynthesis protein TsaE (COG0802): DESRU_RS03770 (WP_013840797.1, 168 aa)
- TcdA, tRNA A37 threonylcarbamoyladenosine dehydratase (COG1179): DESRU_RS00725 (WP_041275250.1, 206 aa), DESRU_RS16025 (WP_041275837.1, 242 aa)
- TrmD, tRNA G37 N-methylase TrmD (COG0336; EC 2.1.1.228): DESRU_RS09180 (WP_013841830.1, 251 aa)
  guanosine(37) in tRNA + S-adenosyl-L-methionine = N(1)-methylguanosine(37) in tRNA + S-adenosyl-L-homocysteine + H(+)
- MnmA, tRNA U34 2-thiouridine synthase MnmA/TrmU, contains the PP-loop ATPase domain (COG0482; EC 2.8.1.13): DESRU_RS16000 (WP_013843129.1, 370 aa)
  S-sulfanyl-L-cysteinyl-[protein] + uridine(34) in tRNA + AH2 + ATP = 2-thiouridine(34) in tRNA + L-cysteinyl-[protein] + A + AMP + diphosphate + H(+)
- MnmE, tRNA U34 5-carboxymethylaminomethyl modifying GTPase MnmE/TrmE (COG0486): DESRU_RS19620 (WP_013843843.1, 461 aa)
- MnmG, tRNA U34 5-carboxymethylaminomethyl modifying enzyme MnmG/GidA (COG0445): DESRU_RS19615 (WP_013843842.1, 632 aa)
- PcnB, tRNA nucleotidyltransferase/poly(A) polymerase (COG0617; EC 2.7.7.72): DESRU_RS01200 (WP_013840310.1, 486 aa), DESRU_RS15050 (WP_041275822.1, 910 aa)
  a tRNA precursor + 2 CTP + ATP = a tRNA with a 3' CCA end + 3 diphosphate
- QueA, S-adenosylmethionine:tRNA-ribosyltransferase-isomerase (queuine synthetase) (COG0809; EC 2.4.99.17): DESRU_RS12030 (WP_013842379.1, 341 aa)
  7-aminomethyl-7-carbaguanosine(34) in tRNA + S-adenosyl-L-methionine = epoxyqueuosine(34) in tRNA + adenine + L-methionine + 2 H(+)
- QueC, 7-cyano-7-deazaguanine synthase (queuosine biosynthesis) (COG0603; EC 6.3.4.20): DESRU_RS11230 (WP_041275389.1, 237 aa)
  7-carboxy-7-carbaguanine + NH4(+) + 2 ATP = 7-cyano-7-carbaguanine + 2 AMP + 2 diphosphate + 2 H(+)
- QueD, 6-pyruvoyl-tetrahydropterin synthase (COG0720; EC 4.1.2.50): DESRU_RS11235 (WP_013842228.1, 127 aa)
  7,8-dihydroneopterin 3'-triphosphate + H2O = 6-carboxy-5,6,7,8-tetrahydropterin + triphosphate + acetaldehyde + 2 H(+)
- QueE, 7-carboxy-7-deazaguanine synthase NrdG/QueE (COG0602; EC:4.3.99.3): DESRU_RS11220 (WP_013842225.1, 246 aa)
  6-carboxy-5,6,7,8-tetrahydropterin + H(+) = 7-carboxy-7-carbaguanine + NH4(+)
- Gcd14, tRNA A58 N-methylase Trm61 (COG2519; EC 2.1.1.220): DESRU_RS15490 (WP_013843027.1, 200 aa)
  adenosine(58) in tRNA + S-adenosyl-L-methionine = N(1)-methyladenosine(58) in tRNA + S-adenosyl-L-homocysteine + H(+)
- SelU, tRNA 2-selenouridine synthase SelU, contains rhodanese domain (COG2603; EC 2.5.1.-): DESRU_RS09795 (WP_013841949.1, 375 aa)
- SpoU, tRNA G18 (ribose-2'-O)-methylase SpoU (COG0566; EC 2.1.1.34): DESRU_RS01450 (WP_187290601.1, 243 aa), DESRU_RS12525 (WP_013842458.1, 265 aa)
  guanosine(18) in tRNA + S-adenosyl-L-methionine = 2'-O-methylguanosine(18) in tRNA + S-adenosyl-L-homocysteine + H(+)
- TadA, tRNA(Arg) A34 adenosine deaminase TadA (COG0590; EC 3.5.4.33): DESRU_RS00155 (WP_013840114.1, 150 aa)
  adenosine(34) in tRNA + H2O + H(+) = inosine(34) in tRNA + NH4(+)
- Tgt, Queuine/archaeosine tRNA-ribosyltransferase (COG0343; EC 2.4.2.29): DESRU_RS12025 (WP_013842378.1, 370 aa)
  7-aminomethyl-7-carbaguanine + guanosine(34) in tRNA = 7-aminomethyl-7-carbaguanosine(34) in tRNA + guanine
- TilS, tRNA(Ile)-lysidine synthase TilS/MesJ or tRNA-C32 2-thiocytidine synthase TtcA (COG0037; EC 6.3.4.19;EC 2.8.1.-): DESRU_RS01010 (WP_013840278.1, 474 aa), DESRU_RS13680 (WP_013842685.1, 252 aa)
  cytidine(34) in tRNA(Ile2) + L-lysine + ATP = lysidine(34) in tRNA(Ile2) + AMP + diphosphate + H(+)
- Trm4, tRNA-C34 or C48 C5-methylase Trm4/Trm9 (COG0144; EC:2.1.1.229;EC 2.1.1.-): DESRU_RS11670 (WP_013842312.1, 453 aa)
  5-(carboxymethyl)uridine(34) in tRNA + S-adenosyl-L-methionine = 5-(2-methoxy-2-oxoethyl)uridine(34) in tRNA + S-adenosyl-L-homocysteine
- TrmA, tRNA/tmRNA/rRNA uracil-C5-methylase, TrmA/RlmC/RlmD family (COG2265; EC 2.1.1.35;EC 2.1.1.189;EC 2.1.1.190): DESRU_RS07130 (WP_013841442.1, 461 aa)
  uridine(54) in tRNA + S-adenosyl-L-methionine = 5-methyluridine(54) in tRNA + S-adenosyl-L-homocysteine + H(+); uridine(747) in 23S rRNA + S-adenosyl-L-methionine = 5-methyluridine(747) in 23S rRNA + S-adenosyl-L-homocysteine + H(+); uridine(1939) in 23S rRNA + S-adenosyl-L-methionine = 5-methyluridine(1939) in 23S rRNA + S-adenosyl-L-homocysteine + H(+)
- TrmFO, Folate-dependent tRNA-U54 methylase TrmFO/GidA (COG1206; EC 2.1.1.74): DESRU_RS09465 (WP_013841889.1, 443 aa)
  (1) uridine(54) in tRNA + (6R)-5,10-methylene-5,6,7,8-tetrahydrofolate + NADH + H(+) = 5-methyluridine(54) in tRNA + (6S)-5,6,7,8-tetrahydrofolate + NAD(+). (2) uridine(54) in tRNA + (6R)-5,10-methylene-5,6,7,8-tetrahydrofolate + NADPH + H(+) = 5-methyluridine(54) in tRNA + (6S)-5,6,7,8-tetrahydrofolate + NADP(+)
- CmoM, tRNA-U34 5-carboxymethoxyuridine methylase CmoM (COG2227; EC:2.1.1.-): DESRU_RS00035 (WP_013840096.1, 312 aa), DESRU_RS05680 (WP_013841161.1, 254 aa), DESRU_RS05705 (WP_013841166.1, 306 aa), DESRU_RS10445 (WP_013842076.1, 200 aa), DESRU_RS14330 (WP_013842794.1, 244 aa), DESRU_RS16730 (WP_013843269.1, 252 aa)
- TrmK, tRNA-A22 N1-methylase (COG2384; EC 2.1.1.217): DESRU_RS06035 (WP_041275625.1, 230 aa)
  adenosine(22) in tRNA + S-adenosyl-L-methionine = N(1)-methyladenosine(22) in tRNA + S-adenosyl-L-homocysteine + H(+)
- TrmL, tRNA(Leu) C34 or U34 (ribose-2'-O)-methylase TrmL, contains SPOUT domain (COG0219; EC 2.1.1.207): DESRU_RS06805 (WP_013841379.1, 152 aa)
  (1) cytidine(34) in tRNA + S-adenosyl-L-methionine = 2'-O-methylcytidine(34) in tRNA + S-adenosyl-L-homocysteine + H(+). (2) 5-carboxymethylaminomethyluridine(34) in tRNA(Leu) + S-adenosyl-L-methionine = 5-carboxymethylaminomethyl-2'-O-methyluridine(34) in tRNA(Leu) + S-adenosyl-L-homocysteine + H(+)
- TrmO, tRNA (Thr-GGU) A37 N6-methylase (COG1720; EC 2.1.1.-): DESRU_RS13950 (WP_013842732.1, 158 aa)
- TrmR, tRNA 5-hydroxyU34 O-methylase TrmR/YrrM (COG4122; EC 2.1.1.-): DESRU_RS05700 (WP_013841165.1, 351 aa), DESRU_RS13165 (WP_049786754.1, 233 aa)
- Trm14, tRNA-G6 N2-methylase Trm14 (COG0116; EC 2.1.1.256): DESRU_RS03135 (WP_013840674.1, 391 aa)
  guanosine(6) in tRNA + S-adenosyl-L-methionine = N(2)-methylguanosine(6) in tRNA + S-adenosyl-L-homocysteine + H(+)
- TruA, tRNA-U38,U39,U40 pseudouridine synthase TruA (COG0101; EC 5.4.99.12): DESRU_RS01735 (WP_013840403.1, 251 aa)
  uridine(38/39/40) in tRNA = pseudouridine(38/39/40) in tRNA
- TruB, tRNA-U55 pseudouridine synthase TruB (COG0130; EC 5.4.99.25): DESRU_RS09670 (WP_013841924.1, 311 aa)
  uridine(55) in tRNA = pseudouridine(55) in tRNA
Not found in this genome: MiaE (COG4445), Bud32 (COG3642), Pcc1 (COG2892), Trm11 (COG1041), TrmB (COG0220), MnmC (COG4121), QueFC (COG0780), QueG (COG1600), CCA1 (COG1746), Cgi121 (COG1617), Pus10 (COG1258), SEN2 (COG1676), Tan1 (COG1818), RluF (COG1187), Thg1 (COG4021), TiaS (COG1571), TmcA (COG1444), TmcAL (COG1323), Trl1 (COG5324), Trm5 (COG2520), Trm7 (COG0293), TrmJ (COG0565), Dcm (COG0270), CmoB (COG0500), TapT (COG1187), TrmN6 (COG4123), TrmY (COG1901), Trm1 (COG1867), Trm10 (COG2419), TruD (COG0585), Tyw1 (COG0731), Tyw3 (COG1590),  (COG2117)
